Oleispira_sp__MAG_01__testmultiplegenomes_RAST_fbamodel_SEED_model (TheMEMOLab/SalmonMicrobialGenomeAtlas_SMGA): Methane metabolism
Organism: Oleispira sp.
5 reactions and 4 genes.
The model file names no subsystems; reactions are grouped by the subsystem or pathway that their identifiers have in BiGG, VMH, KEGG or MetaCyc, so a group may be only a fragment of its pathway.

- H2O + D-fructose-1,6-bisphosphate -> Phosphate + D-fructose-6-phosphate in the cytosol_0. D-Fructose-1,6-bisphosphate 1-phosphohydrolase (EC 3.1.3.11), encoded by Oleispira_sp._MAG_01__testmultiplegenomes.RAST.CDS.3338.
- D-fructose-1,6-bisphosphate <-> Glycerone-phosphate + Glyceraldehyde3-phosphate in the cytosol_0. D fructose 1 6 bisphosphate D glyceraldehyde 3 phosphate lyase glycerone phosphate forming (EC 4.1.2.13), encoded by Oleispira_sp._MAG_01__testmultiplegenomes.RAST.CDS.325.
- NAD + S-(Hydroxymethyl)glutathione <-> NADH + H+ + S-Formylglutathione in the cytosol_0. S-(hydroxymethyl)glutathione dehydrogenase (EC 1.-.-.-, 1.1.1.284), encoded by Oleispira_sp._MAG_01__testmultiplegenomes.RAST.CDS.912.
- H2O + S-Formylglutathione <-> GSH + Formate + H+ in the cytosol_0. S-Formylglutathione hydrolase (EC 3.1.2.12), encoded by Oleispira_sp._MAG_01__testmultiplegenomes.RAST.CDS.911.
- GSH + Formaldehyde <-> S-(Hydroxymethyl)glutathione in the cytosol_0. S-(hydroxymethyl)glutathione synthase (EC 4.4.1.22), encoded by unknown gene.